Terpenoid backbone biosynthesis in Candidatus Koribacter versatilis Ellin345
Subsystem of KBase model GCF_000014005.1, a genome-scale metabolic model of Candidatus Koribacter versatilis Ellin345. It holds 12 reactions and 9 genes.
The model file names no subsystems; reactions are grouped by the subsystem or pathway that their identifiers have in BiGG, VMH, KEGG or MetaCyc, so a group may be only a fragment of its pathway.

1. dimethyallyl diphosphate:NADP+ oxidoreductase, EC 1.17.1.2
   NADPH + H+ + 1-Hydroxy-2-methyl-2-butenyl 4-diphosphate => H2O + NADP + DMAPP  (cytosol)
   Genes: ACID345_RS08915

2. Dimethylallyl-diphosphate:isopentenyl-diphosphate, EC 2.5.1.1
   Isopentenyldiphosphate + DMAPP => PPi + H+ + Geranyldiphosphate  (cytosol)
   Genes: ACID345_RS17745 and ACID345_RS10425

3. Geranyl-diphosphate:isopentenyl-diphosphate geranyltrans-transferase, EC 2.5.1.10
   Isopentenyldiphosphate + Geranyldiphosphate => PPi + H+ + Farnesyldiphosphate  (cytosol)
   Genes: ACID345_RS17745 and ACID345_RS10425

4. trans,trans-Farnesyl-diphosphate:isopentenyl-diphosphate farnesyltranstransferase, EC 2.5.1.29
   Isopentenyldiphosphate + Farnesyldiphosphate => PPi + H+ + Geranylgeranyl diphosphate  (cytosol)
   Genes: ACID345_RS10425

5. Undecaprenyl diphosphate synthase, EC 2.5.1.31
   8 Isopentenyldiphosphate + Farnesyldiphosphate <=> 8 PPi + 8 H+ + Bactoprenyl diphosphate  (cytosol)
   Genes: ACID345_RS16185 and ACID345_RS07295

6. 1-Deoxy-D-xylulose-5-phosphate isomeroreductase, EC 1.1.1.267
   NADP + 2-C-methyl-D-erythritol4-phosphate <=> NADPH + H+ + 1-deoxy-D-xylulose5-phosphate  (cytosol)
   Genes: ACID345_RS07310

7. 1-hydroxy-2-methyl-2-(E)-butenyl 4-diphosphate reductase (dmpp), EC 1.17.1.2
   NADH + H+ + 1-Hydroxy-2-methyl-2-butenyl 4-diphosphate => H2O + NAD + DMAPP  (cytosol)
   Genes: ACID345_RS08915

8. isopentenyl-diphosphate:NAD+ oxidoreductase, EC 1.17.1.2
   NADH + H+ + 1-Hydroxy-2-methyl-2-butenyl 4-diphosphate => H2O + NAD + Isopentenyldiphosphate  (cytosol)
   Genes: ACID345_RS08915

9. CTP: 2-C-Methyl-D-erythritol 4-phosphate cytidylyltransferase, EC 2.7.7.60
   CTP + 2-C-methyl-D-erythritol4-phosphate <=> PPi + 4--cytidine5-diphospho-2-C-methyl-D-erythritol  (cytosol)
   Genes: ACID345_RS00960

10. ATP:4-(Cytidine 5'-diphospho)-2-C-methyl-D-erythritol 2-phosphotransferase, EC 2.7.1.148
   ATP + 4--cytidine5-diphospho-2-C-methyl-D-erythritol <=> ADP + H+ + 2-phospho-4--cytidine5-diphospho-2-C-methyl-D-erythritol  (cytosol)
   Genes: ACID345_RS23630

11. 2-Phospho-4-(cytidine 5'-diphospho)-2-C-methyl-D-erythritol CMP-lyase (cyclizing), EC 4.6.1.12
   2-phospho-4--cytidine5-diphospho-2-C-methyl-D-erythritol <=> CMP + 2-C-methyl-D-erythritol2-4-cyclodiphosphate  (cytosol)
   Genes: ACID345_RS00955

12. isopentenyl-diphosphate:NAD(P)+ oxidoreductase, EC 1.17.1.2
   NADPH + H+ + 1-Hydroxy-2-methyl-2-butenyl 4-diphosphate => H2O + NADP + Isopentenyldiphosphate  (cytosol)
   Genes: ACID345_RS08915